Organism: Rattus norvegicus (translated from human by orthology)

Regulation collected from pathway and interaction resources:
- A0A0G2JSI8 regulates transcription of [this gene product] [HTRIdb; PMID 20610535]

Target: Best3
Identifier: D4AAW7